# Glycosphingolipid biosynthesis - globo and isoglobo series - Grus americana (Whooping crane)
KEGG pathway game00603
Organism: Grus americana (Whooping crane) (Eukaryotes > Animals > Birds > other Neoaves)
Derived from the reference map by orthology, which does not show that the pathway is active here.
Only part of this genome's gene assignments is listed here.
Class: Metabolism > Glycan biosynthesis and metabolism

Reactions:
  Lactosylceramide => Globotriaosylceramide. UDP-D-galactose + Lactosylceramide <=> UDP + Globotriaosylceramide (R05960, EC 2.4.1.228). Catalysed by lactosylceramide 4-alpha-galactosyltransferase: 129206357.
  iGb4-Cer => (Gal)2 (GalNAc)2 (Glc)1 (Cer)1. UDP-N-acetyl-D-galactosamine + iGb4-Cer <=> UDP + G02977 (R11322, EC 2.4.1.88). Catalysed by globoside alpha-N-acetylgalactosaminyltransferase: GBGT1 (129215391).
  Globotriaosylceramide => Lactosylceramide. H2O + Globotriaosylceramide <=> D-Galactose + Lactosylceramide (R05961, EC 3.2.1.22). Catalysed by alpha-galactosidase: GLA (129211848).
  (Gal)4 (GalNAc)1 (Glc)1 (GlcNAc)1 (Cer)1 => (Gal)4 (GalNAc)1 (Glc)1 (GlcNAc)1 (LFuc)1 (Cer)1. GDP-L-fucose + G00103 <=> GDP + G00104 (R05904, EC 2.4.1.152). Catalysed by 4-galactosyl-N-acetylglucosaminide 3-alpha-L-fucosyltransferase: FUT9 (129203887).
  Galactosylgloboside => Monosialylgalactosylgloboside. CMP-N-acetylneuraminate + Galactosylgloboside <=> CMP + Monosialylgalactosylgloboside (R05967, EC 2.4.3.2). Catalysed by beta-galactoside alpha-2,3-sialyltransferase (sialyltransferase 4A): ST3GAL1 (129202461); beta-galactoside alpha-2,3-sialyltransferase (sialyltransferase 4B): ST3GAL2 (129212380).
  Monosialylgalactosylgloboside => V3(NeuAc)2-Gb5Cer. Monosialylgalactosylgloboside + CMP-N-acetylneuraminate <=> V3(NeuAc)2-Gb5Cer + CMP (R13175, EC 2.4.3.8). Catalysed by alpha-N-acetylneuraminate alpha-2,8-sialyltransferase (sialyltransferase 8A): ST8SIA1 (129207746).
  Globo-H => Globo-A. Globo-H + UDP-N-acetyl-D-galactosamine <=> Globo-A + UDP (R13171, EC 2.4.1.40). Catalysed by histo-blood group ABO system transferase: 129195208.
  Globo-H => Globo-B. Globo-H + UDP-D-galactose <=> Globo-B + UDP (R13172, EC 2.4.1.37). Catalysed by histo-blood group ABO system transferase: 129195208.
  Globoside => Forssman antigen. UDP-N-acetyl-D-galactosamine + Globoside <=> UDP + Forssman antigen (R05965, EC 2.4.1.88). Catalysed by globoside alpha-N-acetylgalactosaminyltransferase: GBGT1.
  Forssman antigen => Globoside. H2O + Forssman antigen <=> N-Acetyl-D-galactosamine + Globoside (R05966, EC 3.2.1.49). Catalysed by alpha-N-acetylgalactosaminidase: NAGA (129203326).
  Globoside => IV4-alpha-Gal-Gb4Cer. UDP-D-galactose + Globoside <=> UDP + IV4-alpha-Gal-Gb4Cer (R11376, EC 2.4.1.228). Catalysed by lactosylceramide 4-alpha-galactosyltransferase: 129206357.
  NORint => NOR2 antigen. UDP-D-galactose + NORint <=> UDP + NOR2 antigen (R11377, EC 2.4.1.228). Catalysed by lactosylceramide 4-alpha-galactosyltransferase: 129206357.
